Organism: Plantactinospora BB1, genome GCF_003030385.1 (Actinomycetota); 8 of 10 orthologous groups of one pathway present.

- PyrB, Asparta (COG0540; Hte carbamoyltransferase, catalytic subunit): C6W10_RS32075 (WP_107262810.1, 307 aa)
- AllB, Dihydroorotase (COG0044; EC 3.5.2.3): C6W10_RS32070 (WP_234361499.1, 436 aa), C6W10_RS32815 (WP_107262936.1, 450 aa)
- PyrD, Dihydroorotate dehydrogenase (COG0167; EC 1.3.5.2): C6W10_RS32055 (WP_107262807.1, 353 aa)
- PyrE, Orotate phosphoribosyltransferase (COG0461; EC 2.4.2.10): C6W10_RS02760 (WP_107256245.1, 174 aa), C6W10_RS30890 (WP_107262616.1, 179 aa)
- PyrF, Orotidine-5'-phosphate decarboxylase (COG0284; EC 4.1.1.23): C6W10_RS32045 (WP_107262805.1, 280 aa)
- Adk, Adenylate kinase (COG0563; EC 2.7.4.3): C6W10_RS24575 (WP_107260881.1, 217 aa), C6W10_RS26545 (WP_234359188.1, 178 aa)
- PyrH, Uridylate kinase (COG0528; EC 2.7.4.22): C6W10_RS14125 (WP_107258475.1, 255 aa)
- Ndk, Nucleoside diphosphate kinase (COG0105; EC 2.7.4.6): C6W10_RS12910 (WP_107258280.1, 164 aa), C6W10_RS35300 (WP_107263320.1, 141 aa)
Not found in this genome: PyrC (COG0418), PyrG (COG0504)

Pathway or system: Pyrimidine biosynthesis.
